# Virion - Flavivirus and Alphavirus - Mus caroli (Ryukyu mouse)
KEGG pathway mcal03264
Organism: Mus caroli (Ryukyu mouse) (Eukaryotes > Animals > Mammals > Rodents)
Derived from the reference map by orthology, which does not show that the pathway is active here.
Class: Genetic Information Processing > Information processing in viruses

## Genes
Tyro3 (110311015): tyrosine-protein kinase receptor TYRO3 isoform X1 [K05116; EC 2.7.10.1]
110300028: CD209 antigen-like protein B isoform X1 [K06563]
110300070: CD209 antigen-like [K06563]
110300071: CD209 antigen-like protein C [K06563]
110300451: LOW QUALITY PROTEIN: CD209 antigen-like protein C [K06563]
110300493: CD209 antigen-like protein D isoform X1 [K06563]
110300670: LOW QUALITY PROTEIN: CD209 antigen-like protein A [K06563]
Phb1 (110304635): LOW QUALITY PROTEIN: prohibitin [K17080]
110305189: prohibitin-like isoform X1 [K17080]
110304629: T-cell immunoglobulin and mucin domain-containing protein 2 [K20413]
110305786: hepatitis A virus cellular receptor 1 homolog isoform X1 [K20413]
Mxra8 (110292944): matrix remodeling-associated protein 8 isoform X1 [K24402]
